One subsystem of Gut microbiome atlas model msp_1839, a genome-scale metabolic model of unclassified Muribaculaceae (metagenomic species pangenome msp_1839): 6 reactions.
The model file names no subsystems; reactions are grouped by the subsystem or pathway that their identifiers have in BiGG, VMH, KEGG or MetaCyc, so a group may be only a fragment of its pathway.

reaction | equation | compartment | EC | gene rule | PMID
beta-D-Galactosyl-1,4-beta-D-glucosylceramide galactohydrolase | H2O + LacCer -> beta D-Galactose + Glucocerebroside | cytosol | 3.2.1.23 | - | -
D-Glucosyl-N-acylsphingosine glucohydrolase | H2O + Glucocerebroside -> D-Glucose + Ceramide | cytosol | 3.2.1.45 | - | -
Acylneuraminyl hydrolase | H2O + GM4 -> Neu5Ac + Cerebroside | cytosol | 3.2.1.18 | - | -
Sulfatide sulfohydrolase | H2O + Sulfatide -> Sulfate + H+ + Cerebroside | cytosol | 3.1.6.1, 3.1.6.8 | - | -
beta-D-Galactosyl-1,4-beta-D-glucosylceramide galactohydrolase | H2O + LacCer -> Galactose + Glucocerebroside | cytosol | 3.2.1.23 | - | -
Digalactosylceramide galactohydrolase | H2O + Digalactosylceramide -> Galactose + Cerebroside | cytosol | 3.2.1.22 | - | -

Subsystem: Sphingolipid metabolism